L-lysine degradation via saccharopine pathway in Paramesorhizobium leguminum

Class: Amino-acid degradation. Proteins placed by automatic annotation (unreviewed entries).

Sub-pathway: glutaryl-CoA from L-lysine
Step 6 of 6: dihydrolipoyllysine-residue succinyltransferase (EC 2.3.1.61). Genes: C7477_10557 (A0A318T4A8)
  N(6)-[(R)-dihydrolipoyl]-L-lysyl-[protein] + succinyl-CoA = N(6)-[(R)-S(8)-succinyldihydrolipoyl]-L-lysyl-[protein] + CoA [RHEA:15213]
